A KEGG organism pathway
Organism: Bubalus kerabau (carabao) (Eukaryotes > Animals > Mammals > Artiodactyla)
Derived from the reference map by orthology, which does not show that the pathway is active here.
Only part of this genome's gene assignments is listed here.

Interactions and regulation (reference wiring, genes placed by orthology)
  GHRH activates GHRHR.
  SST activates SSTR2/SSTR3/SSTR5.
  SSTR2/SSTR3/SSTR5 activates GNAI2/GNAI3/GNAI1.
  GNAI2/GNAI3/GNAI1 inhibits ADCY1 group (ADCY1, ADCY2, ADCY3, ADCY4, ADCY5, ADCY6, ADCY7, ADCY8, ADCY9).
  ADCY1 group activates 3',5'-Cyclic AMP.
  3',5'-Cyclic AMP activates PRKACA/PRKACB.
  PRKACA/PRKACB activates CREB1 group (CREB1, ATF2, ATF4, CREB3L1, CREB3L3, CREB3, CREB3L4, CREB3L2, CREB5, ATF6B, 129630924 [ATF4]) by phosphorylation.
  PRKACA/PRKACB indirectly activates CACNA1S group (CACNA1S, CACNA1C, CACNA1D, CACNA1F).
  CREB1 group induces expression of FOS.
  FOS induces expression of 129651162 [GH].
  GHSR activates GNA11/129650163 [GNAQ].
  GHSR binds MRAP2.
  GNA11/129650163 [GNAQ] activates PLCB2 group (PLCB2, PLCB1, PLCB4, PLCB3).
  PLCB2 group activates Diacylglycerol and D-myo-Inositol 1,4,5-trisphosphate.
  Diacylglycerol activates PRKCA/PRKCB/PRKCG.
  D-myo-Inositol 1,4,5-trisphosphate activates ITPR1/ITPR2.
  Calcium cation activates PRKCA/PRKCB/PRKCG.
  PRKCA/PRKCB/PRKCG activates CACNA1S group.
  129651162 [GH] activates GHR.
  GHR activates JAK2.
  JAK2 activates PLCG1/PLCG2, SHC1 group (SHC1, SHC2, SHC3, SHC4), STAT1 group (STAT1, STAT3, 129648975 [STAT5A], 129648976 [STAT5B]), IRS1 group (IRS1, IRS2, IRS4, 129637966 [IRS3]) and PTK2.
  PLCG1/PLCG2 activates Diacylglycerol and D-myo-Inositol 1,4,5-trisphosphate.
  SHC1 group activates GRB2.
  GRB2 activates SOS2/SOS1.
  SOS2/SOS1 activates HRAS/KRAS/NRAS.
  HRAS/KRAS/NRAS activates RAF1.
  RAF1 activates MAP2K1/MAP2K2 by phosphorylation.
  MAP2K1/MAP2K2 activates MAPK1/MAPK3 by phosphorylation.
  MAPK1/MAPK3 induces expression of IGF1, JUNB, SOCS1/SOCS2/SOCS3, FOS and IGFBP3.
  IRS1 group activates PIK3R2 group (PIK3R2, PIK3R1, PIK3R3, PIK3CA, PIK3CB, PIK3CD).
  PIK3R2 group activates AKT2/AKT1/AKT3.
  AKT2/AKT1/AKT3 inhibits GSK3B.
  AKT2/AKT1/AKT3 indirectly activates MTOR.
  MTOR induces expression of IGF1, JUNB, SOCS1/SOCS2/SOCS3, FOS and IGFBP3.
  GSK3B represses expression of IGF1, JUNB, SOCS1/SOCS2/SOCS3, FOS and IGFBP3.
  STAT1 group induces expression of IGF1, JUNB, SOCS1/SOCS2/SOCS3, FOS and IGFBP3.
  PTK2 activates BCAR1 and CRKL/CRK.
  MAP2K3/MAP2K4/MAP2K6 activates MAPK8/MAPK9/MAPK10 and MAPK12 group (MAPK12, MAPK11, MAPK14, MAPK13) by phosphorylation.

Genes
  PIK3CA (129643848): phosphatidylinositol-4,5-bisphosphate 3-kinase catalytic subunit alpha/beta/delta [K00922; EC 2.7.1.153]
  PIK3CB (129644127): phosphatidylinositol-4,5-bisphosphate 3-kinase catalytic subunit alpha/beta/delta [K00922; EC 2.7.1.153]
  PIK3CD (129653077): phosphatidylinositol-4,5-bisphosphate 3-kinase catalytic subunit alpha/beta/delta [K00922; EC 2.7.1.153]
  PLCG1 (129625944): phosphatidylinositol phospholipase C, gamma-1 [K01116; EC 3.1.4.11]
  PIK3R2 (129623668): phosphoinositide-3-kinase regulatory subunit alpha/beta/delta [K02649]
  PIK3R1 (129633234): phosphoinositide-3-kinase regulatory subunit alpha/beta/delta [K02649]
  PIK3R3 (129655509): phosphoinositide-3-kinase regulatory subunit alpha/beta/delta [K02649]
  PRKCA (129648527): classical protein kinase C alpha type [K02677; EC 2.7.11.13]
  HRAS (129652171): GTPase HRas [K02833]
  GSK3B (129643572): glycogen synthase kinase 3 beta [K03083; EC 2.7.11.26]
  SOS2 (129621308): son of sevenless [K03099]
  SOS1 (129622942): son of sevenless [K03099]
  SSTR2 (129651100): somatostatin receptor 2 [K04218]
  SSTR3 (129641456): somatostatin receptor 3 [K04219]
  SSTR5 (129638148): somatostatin receptor 5 [K04221]
  GHSR (129644925): growth hormone secretagogue receptor [K04284]
  PRKACA (129624783): protein kinase A [K04345; EC 2.7.11.11]
  PRKACB (129655220): protein kinase A [K04345; EC 2.7.11.11]
  GRB2 (129648635): growth factor receptor-bound protein 2 [K04364]
  RAF1 (129634939): RAF proto-oncogene serine/threonine-protein kinase [K04366; EC 2.7.11.1]
  MAP2K1 (129620923): mitogen-activated protein kinase kinase 1 [K04368; EC 2.7.12.2]
  MAP2K2 (129627606): mitogen-activated protein kinase kinase 2 [K04369; EC 2.7.12.2]
  MAPK1 (129629641): mitogen-activated protein kinase 1/3 [K04371; EC 2.7.11.24]
  MAPK3 (129637806): mitogen-activated protein kinase 1/3 [K04371; EC 2.7.11.24]
  129630924: cyclic AMP-dependent transcription factor ATF-4 [K04374]
  ATF4 (129642326): cyclic AMP-dependent transcription factor ATF-4 [K04374]
  FOS (129621813): proto-oncogene protein c-fos [K04379]
  MAP2K4 (129649259): mitogen-activated protein kinase kinase 4 [K04430; EC 2.7.12.2]
  MAP2K3 (129649166): mitogen-activated protein kinase kinase 3 [K04432; EC 2.7.12.2]
  MAP2K6 (129648559): mitogen-activated protein kinase kinase 6 [K04433; EC 2.7.12.2]
  CRKL (129629669): C-crk adapter molecule crk [K04438]
  CRK (129649500): C-crk adapter molecule crk [K04438]
  MAPK8 (129621619): mitogen-activated protein kinase 8/9/10 (c-Jun N-terminal kinase) [K04440; EC 2.7.11.24]
  MAPK9 (129622338): mitogen-activated protein kinase 8/9/10 (c-Jun N-terminal kinase) [K04440; EC 2.7.11.24]
  MAPK10 (129658072): mitogen-activated protein kinase 8/9/10 (c-Jun N-terminal kinase) [K04440; EC 2.7.11.24]
  MAPK12 (129636274): p38 MAP kinase [K04441; EC 2.7.11.24]
  MAPK11 (129636337): p38 MAP kinase [K04441; EC 2.7.11.24]
  MAPK14 (129645985): p38 MAP kinase [K04441; EC 2.7.11.24]
  MAPK13 (129645986): p38 MAP kinase [K04441; EC 2.7.11.24]
  JAK2 (129650039): Janus kinase 2 [K04447; EC 2.7.10.2]
  ATF2 (129646261): cyclic AMP-dependent transcription factor ATF-2 [K04450]
  AKT2 (129630832): RAC serine/threonine-protein kinase [K04456; EC 2.7.11.1]
  AKT1 (129633877): RAC serine/threonine-protein kinase [K04456; EC 2.7.11.1]
  AKT3 (129652971): RAC serine/threonine-protein kinase [K04456; EC 2.7.11.1]
  CREBBP (129637428): E1A/CREB-binding protein [K04498; EC 2.3.1.48]
  EP300 (129641838): E1A/CREB-binding protein [K04498; EC 2.3.1.48]
  GHRHR (129658569): growth hormone releasing hormone receptor [K04584]
  GNAI2 (129634986): guanine nucleotide-binding protein G(i) subunit alpha [K04630]
  GNAI3 (129655005): guanine nucleotide-binding protein G(i) subunit alpha [K04630]
  GNAI1 (129659070): guanine nucleotide-binding protein G(i) subunit alpha [K04630]
  129650163: guanine nucleotide-binding protein G(q) subunit alpha [K04634]
  GNA11 (129627878): guanine nucleotide-binding protein subunit alpha-11 [K04635]
  STAT3 (129648973): signal transducer and activator of transcription 3 [K04692]
  SOCS1 (129637851): suppressor of cytokine signaling 1 [K04694]
  SOCS2 (129655296): suppressor of cytokine signaling 2 [K04695]
  SOCS3 (129648704): suppressor of cytokine signaling 3 [K04696]
  CACNA1C (129643327): voltage-dependent calcium channel L type alpha-1C [K04850]
  CACNA1D (129635052): voltage-dependent calcium channel L type alpha-1D [K04851]
  CACNA1F (129640370): voltage-dependent calcium channel L type alpha-1F [K04853]
  CACNA1S (129653463): voltage-dependent calcium channel L type alpha-1S [K04857]
  ITPR1 (129634755): inositol 1,4,5-triphosphate receptor type 1 [K04958]
  ITPR2 (129646366): inositol 1,4,5-triphosphate receptor type 2 [K04959]
  GHR (129633090): growth hormone receptor [K05080]
  SST (129644889): somatostatin [K05237]
  GHRH (129625080): growth hormone-releasing hormone [K05260]
  129651162: growth hormone [K05438]
  IGF1 (129648700): insulin-like growth factor 1 [K05459]
  PTK2 (129626528): focal adhesion kinase 1 [K05725; EC 2.7.10.2]
  BCAR1 (129631019): breast cancer anti-estrogen resistance 1 [K05726]
  PLCB2 (129621219): phosphatidylinositol phospholipase C, beta [K05858; EC 3.1.4.11]
  PLCB1 (129625261): phosphatidylinositol phospholipase C, beta [K05858; EC 3.1.4.11]
  PLCB4 (129625265): phosphatidylinositol phospholipase C, beta [K05858; EC 3.1.4.11]
  PLCB3 (129652380): phosphatidylinositol phospholipase C, beta [K05858; EC 3.1.4.11]
  PLCG2 (129630901): phosphatidylinositol phospholipase C, gamma-2 [K05859; EC 3.1.4.11]
  CREB1 (129646699): cyclic AMP-responsive element-binding protein 1 [K05870]
  SHC1 (129654671): SHC-transforming protein 1 [K06279]
  IRS2 (129624768): insulin receptor substrate 2 [K07187]
  MTOR (129653055): serine/threonine-protein kinase mTOR [K07203; EC 2.7.11.1]
  KRAS (129646279): GTPase KRas [K07827]
  NRAS (129654901): GTPase NRas [K07828]
  ADCY1 (129659379): adenylate cyclase 1 [K08041; EC 4.6.1.1]
  ADCY2 (129633165): adenylate cyclase 2 [K08042; EC 4.6.1.1]
  ADCY3 (129623391): adenylate cyclase 3 [K08043; EC 4.6.1.1]
  ADCY4 (129621022): adenylate cyclase 4 [K08044; EC 4.6.1.1]
  ADCY5 (129643624): adenylate cyclase 5 [K08045; EC 4.6.1.1]
  ADCY6 (129653060): adenylate cyclase 6 [K08046; EC 4.6.1.1]
  ADCY7 (129632329): adenylate cyclase 7 [K08047; EC 4.6.1.1]
  ADCY8 (129626579): adenylate cyclase 8 [K08048; EC 4.6.1.1]
  ADCY9 (129638001): adenylate cyclase 9 [K08049; EC 4.6.1.1]
  JUNB (129625280): transcription factor jun-B [K09028]
  CREB5 (129659281): cyclic AMP-responsive element-binding protein 5 [K09047]
  CREB3L1 (129627625): cyclic AMP-responsive element-binding protein 3 [K09048]
  CREB3L3 (129642077): cyclic AMP-responsive element-binding protein 3 [K09048]
  CREB3 (129650223): cyclic AMP-responsive element-binding protein 3 [K09048]
  CREB3L4 (129654705): cyclic AMP-responsive element-binding protein 3 [K09048]
  CREB3L2 (129659554): cyclic AMP-responsive element-binding protein 3 [K09048]
  ATF6B (129645770): cyclic AMP-dependent transcription factor ATF-6 beta [K09049]
  IGFBP3 (129659378): insulin-like growth factor-binding protein 3 [K10138]
  STAT1 (129646568): signal transducer and activator of transcription 1 [K11220]
  129648975: signal transducer and activator of transcription 5A [K11223]
  129648976: signal transducer and activator of transcription 5B [K11224]
  IRS1 (129646832): insulin receptor substrate 1 [K16172]
  129637966: insulin receptor substrate 3 [K17445]
  IRS4 (129639070): insulin receptor substrate 4 [K17446]
  SHC2 (129642198): SHC-transforming protein 2 [K17447]
  SHC3 (129651700): SHC-transforming protein 3 [K17448]
  SHC4 (129621498): SHC-transforming protein 4 [K17449]
  PRKCB (129637479): classical protein kinase C beta type [K19662; EC 2.7.11.13]
  PRKCG (129630740): classical protein kinase C gamma type [K19663; EC 2.7.11.13]
  MRAP2 (129619996): melanocortin-2 receptor accessory protein 2 [K25968]

Name of this pathway: Growth hormone synthesis, secretion and action - Bubalus kerabau (carabao)
KEGG pathway bke04935
Class: Organismal Systems > Endocrine system
